Gluconeogenesis in Sphaerobacter thermophilus DSM 20745

Genome GCF_000024985.1 (Other_Bacteria); 3 of 6 orthologous groups present.

- PpsA, Phosphoenolpyruvate synthase/pyruvate phosphate dikinase (COG0574; EC 2.7.9.1;EC 2.7.9.2): STHE_RS03840 (WP_012871254.1, 877 aa), STHE_RS14110 (WP_012873266.1, 605 aa), STHE_RS14115 (WP_012873267.1, 358 aa), STHE_RS14120 (WP_012873268.1, 606 aa)
  pyruvate + phosphate + ATP = phosphoenolpyruvate + AMP + diphosphate + H(+); pyruvate + ATP + H2O = phosphoenolpyruvate + AMP + phosphate + 2 H(+)
- PckA, Phosphoenolpyruvate carboxykinase, ATP-dependent (COG1866; EC 4.1.1.49): STHE_RS06645 (WP_012871801.1, 533 aa)
  oxaloacetate + ATP = phosphoenolpyruvate + ADP + CO2
- SuhB, Archaeal fructose-1,6-bisphosphatase (COG0483; EC 3.1.3.11): STHE_RS04595 (WP_012871400.1, 268 aa)
  beta-D-fructose 1,6-bisphosphate + H2O = beta-D-fructose 6-phosphate + phosphate
Not found in this genome: PckG (COG1274), Fbp (COG0158), FbpC (COG3855)
